Path2Models BMID000000140474: Histidine metabolism
Organism: Caldicellulosiruptor hydrothermalis (strain DSM 18901 / VKM B-2411 / 108)
10 reactions and 20 genes.
The model assigns no subsystems; reactions are grouped by the KEGG pathway of their KEGG reaction, so a group may be only a fragment of its pathway. Arrows are two-way because the pipeline did not curate directions.

1. 1-(5-phospho-D-ribosyl)-ATP:diphosphate phospho-alpha-D-ribosyl-transferase, EC 2.4.2.17
   ATP + 5-phosphoribosyl diphosphate <=> diphosphate(3-) + 1-(5-phospho-D-ribosyl)-ATP  (intracellular)
   Genes: Calhy_1256 or Calhy_1257 or MetaCyc_GHA8_1300_MONOMER

2. Phosphoribosyl-ATP pyrophosphohydrolase, EC 3.6.1.31
   H(+) + diphosphate(3-) + 1-(5-phosphoribosyl)-5'-AMP <=> 1-(5-phospho-D-ribosyl)-ATP + H2O  (intracellular)
   Genes: Calhy_1264 or MetaCyc_GHA8_1307_MONOMER

3. 5-Amino-2-oxopentanoate:2-oxoglutarate aminotransferase, EC 2.6.1.9
   3-(imidazol-4-yl)-2-oxopropyl phosphate(2-) + L-glutamate <=> L-histidinol phosphate(1-) + 2-oxoglutarate  (intracellular)
   Genes: Calhy_1259 or Calhy_1839 or MetaCyc_GHA8_1302_MONOMER or MetaCyc_GHA8_1886_MONOMER

4. L-Histidinol-phosphate phosphohydrolase, EC 3.1.3.15
   L-histidinol(1+) + phosphate <=> L-histidinol phosphate(1-) + H2O  (intracellular)
   Genes: Calhy_1039 or MetaCyc_GHA8_1065_MONOMER

5. D-erythro-1-(Imidazol-4-yl)glycerol 3-phosphate hydro-lyase, EC 4.2.1.19
   3-(imidazol-4-yl)-2-oxopropyl phosphate(2-) + H2O <=> D-erythro-1-(imidazol-4-yl)glycerol 3-phosphate(2-)  (intracellular)
   Genes: Calhy_1260 or MetaCyc_GHA8_1303_MONOMER

6. R04558, EC 2.4.2.-, 4.1.3.-
   H(+) + D-erythro-1-(imidazol-4-yl)glycerol 3-phosphate(2-) + 5-amino-1-(5-phospho-D-ribosyl)imidazole-4-carboxamide(2-) + L-glutamate <=> 5-[(5-phospho-1-deoxy-D-ribulos-1-ylimino)methylamino]-1-(5-phospho-D-ribosyl)imidazole-4-carboxamide + L-glutamine zwitterion  (intracellular)
   Genes: Calhy_1263 or Calhy_1261 or MetaCyc_GHA8_1306_MONOMER

7. N-(5'-Phospho-D-ribosylformimino)-5-amino-1- (5''-phospho-D-ribosyl)-4-imidazolecarboxamide ketol-isomerase, EC 5.3.1.16
   1-(5-phospho-D-ribosyl)-5-[(5-phospho-D-ribosylamino)methylideneamino]imidazole-4-carboxamide(4-) <=> 5-[(5-phospho-1-deoxy-D-ribulos-1-ylimino)methylamino]-1-(5-phospho-D-ribosyl)imidazole-4-carboxamide  (intracellular)
   Genes: Calhy_1262 or MetaCyc_GHA8_1305_MONOMER

8. 1-(5-phospho-D-ribosyl)-AMP 1,6-hydrolase, EC 3.5.4.19
   1-(5-phospho-D-ribosyl)-5-[(5-phospho-D-ribosylamino)methylideneamino]imidazole-4-carboxamide(4-) <=> 1-(5-phosphoribosyl)-5'-AMP + H2O  (intracellular)
   Genes: Calhy_1264 or MetaCyc_GHA8_1307_MONOMER

9. L-histidinal:NAD+ oxidoreductase, EC 1.1.1.23
   H2O + L-histidinal + NAD(+) <=> 2 H(+) + NADH(2-) + L-histidine zwitterion  (intracellular)
   Genes: Calhy_1258 or MetaCyc_GHA8_1301_MONOMER

10. L-Histidinol:NAD+ oxidoreductase, EC 1.1.1.23
   H(+) + NADH(2-) + L-histidinal <=> L-histidinol(1+) + NAD(+)  (intracellular)
   Genes: Calhy_1258 or MetaCyc_GHA8_1301_MONOMER

Genes: Calhy_1256, Calhy_1257, MetaCyc_GHA8_1300_MONOMER, Calhy_1258, MetaCyc_GHA8_1301_MONOMER, Calhy_1039, MetaCyc_GHA8_1065_MONOMER, Calhy_1259, Calhy_1839, MetaCyc_GHA8_1302_MONOMER, MetaCyc_GHA8_1886_MONOMER, Calhy_1260, MetaCyc_GHA8_1303_MONOMER, Calhy_1262, MetaCyc_GHA8_1305_MONOMER, Calhy_1264, MetaCyc_GHA8_1307_MONOMER, Calhy_1263, Calhy_1261, MetaCyc_GHA8_1306_MONOMER